Coenzyme A biosynthesis in Streptomyces alkaliterrae

Class: Cofactor biosynthesis. Proteins placed by automatic annotation (unreviewed entries).

Sub-pathway: CoA from (R)-pantothenate
Step 1 of 5: pantothenate kinase (EC 2.7.1.33). Genes: coaA (FNX44_011075, A0A5P0YR90), coaX (FNX44_014975, A0A5P0YUM0)
  (R)-pantothenate + ATP = (R)-4'-phosphopantothenate + ADP + H(+) [RHEA:16373]
Step 3 of 5: phosphopantothenoylcysteine decarboxylase (EC 4.1.1.36); phosphopantothenate--cysteine ligase (CTP) (EC 6.3.2.5). Genes: coaBC (FNX44_005210, A0A5P0YMY3)
  N-[(R)-4-phosphopantothenoyl]-L-cysteine + H(+) = (R)-4'-phosphopantetheine + CO2 [RHEA:16793]
  (R)-4'-phosphopantothenate + L-cysteine + CTP = N-[(R)-4-phosphopantothenoyl]-L-cysteine + CMP + diphosphate + H(+) [RHEA:19397]
Step 4 of 5: pantetheine-phosphate adenylyltransferase (EC 2.7.7.3). Genes: coaD (FNX44_019255, A0A5P0YUI3)
  (R)-4'-phosphopantetheine + ATP + H(+) = 3'-dephospho-CoA + diphosphate [RHEA:19801]
Step 5 of 5: dephospho-CoA kinase (EC 2.7.1.24). Genes: coaE (FNX44_027125, A0A5P0YYU1)
  3'-dephospho-CoA + ATP = ADP + CoA + H(+) [RHEA:18245]
